Organism: Pontibacter ummariensis. Proteins placed by automatic annotation (unreviewed entries).

Sub-pathway: D-glyceraldehyde 3-phosphate and glycerone phosphate from D-glucose
Step 2 of 4: glucose-6-phosphate isomerase (EC 5.3.1.9). Genes: pgi (SAMN06296052_109104, A0A239FSF3)
  alpha-D-glucose 6-phosphate = beta-D-fructose 6-phosphate [RHEA:11816]
Step 3 of 4: 6-phosphofructokinase (EC 2.7.1.11). Genes: pfkA (SAMN06296052_12066, A0A239J9I5)
  beta-D-fructose 6-phosphate + ATP = beta-D-fructose 1,6-bisphosphate + ADP + H(+) [RHEA:16109]
Step 4 of 4: fructose-bisphosphate aldolase (EC 4.1.2.13). Genes: SAMN06296052_109100 (A0A239FU73)
  beta-D-fructose 1,6-bisphosphate = D-glyceraldehyde 3-phosphate + dihydroxyacetone phosphate [RHEA:14729]

Sub-pathway: D-glyceraldehyde 3-phosphate from glycerone phosphate
Step 1 of 1: triose-phosphate isomerase (EC 5.3.1.1). Genes: tpiA (SAMN06296052_12258, A0A239JKR7)
  D-glyceraldehyde 3-phosphate = dihydroxyacetone phosphate [RHEA:18585]

Sub-pathway: pyruvate from D-glyceraldehyde 3-phosphate
Step 2 of 5: phosphoglycerate kinase (EC 2.7.2.3). Genes: pgk (SAMN06296052_10717, A0A239EQI2)
  (2R)-3-phosphoglycerate + ATP = (2R)-3-phospho-glyceroyl phosphate + ADP [RHEA:14801]
Step 3 of 5: phosphoglycerate mutase (2,3-diphosphoglycerate-dependent) (EC 5.4.2.11); phosphoglycerate mutase (2,3-diphosphoglycerate-independent) (EC 5.4.2.12). Genes: gpmI (SAMN06296052_103139, A0A239CM93)
  (2R)-2-phosphoglycerate = (2R)-3-phosphoglycerate [RHEA:15901]
Step 4 of 5: phosphopyruvate hydratase (EC 4.2.1.11). Genes: eno (SAMN06296052_10169, A0A239B0K6)
  (2R)-2-phosphoglycerate = phosphoenolpyruvate + H2O [RHEA:10164]
Step 5 of 5: pyruvate kinase (EC 2.7.1.40). Genes: SAMN06296052_106129 (A0A239EG04)
  pyruvate + ATP = phosphoenolpyruvate + ADP + H(+) [RHEA:18157]

Not placed at a step:
Other members. Genes: SAMN06296052_105170 (A0A239DWR9)

Pathway: glycolysis (carbohydrate degradation) in Pontibacter ummariensis.
